One subsystem of AGORA2 Microbacterium paraoxydans 77MFTsu3 2, a genome-scale metabolic model of Microbacterium paraoxydans 77MFTsu3 2, version 2.01: 11 reactions and 7 genes.
Reactions are grouped by the subsystem they have in other AGORA2 strains.

1. Cobinamide adenyltransferase, EC 2.5.1.17
   ATP + Cobinamide + H+ <-> Adenosyl cobinamide + triphosphate(5-)  (cytoplasm)

2. Adenosyl cobinamide kinase, EC 2.7.1.156
   Adenosyl cobinamide + ATP -> Adenosyl cobinamide phosphate + ADP + H+  (cytoplasm)
   Genes: g.29982.CDS.2677

3. Adenosyl cobinamide phosphate guanyltransferase, EC 2.7.1.156
   Adenosyl cobinamide phosphate + GTP + H+ -> Adenosine-GDP-cobinamide + Diphosphate  (cytoplasm)

4. Adenosylcobalamin 5-phosphate synthase, EC 3.1.3.73
   Adenosine-GDP-cobinamide + N1-(alpha-D-ribosyl)-5,6-dimethylbenzimidazole -> Adenosylcobalamin + GMP + H+  (cytoplasm)

5. Adenosyl cobinamide kinase (GTP), EC 2.7.1.156
   Adenosyl cobinamide + GTP -> Adenosyl cobinamide phosphate + GDP + H+  (cytoplasm)
   Genes: g.29982.CDS.2677

6. alpha-ribazole 5-phosphate phosphatase, EC 3.1.3.-
   N1-(5-Phospho-alpha-D-ribosyl)-5,6-dimethylbenzimidazole + H2O -> phosphate + N1-(alpha-D-ribosyl)-5,6-dimethylbenzimidazole  (cytoplasm)

7. S adenosyl L methionine uroporphyrinogen III C methyltransferase
   S-Adenosyl-L-methionine + Uroporphyrinogen III <-> S-Adenosyl-L-homocysteine + H+ + Precorrin 1  (cytoplasm)
   Genes: g.29982.CDS.2627 or g.29982.CDS.2132

8. S adenosyl L methionine precorrin 1 C methyltransferase
   S-Adenosyl-L-methionine + Precorrin 1 <-> S-Adenosyl-L-homocysteine + dihydrosirohydrochlorin  (cytoplasm)
   Genes: g.29982.CDS.2627 or g.29982.CDS.2132

9. sirohydrochlorin cobaltochelatase, EC 4.99.1.3
   Co2+ + dihydrosirohydrochlorin -> cobalt-precorrin 2 + 3 H+  (cytoplasm)
   Genes: 1151126.3.peg.2191

10. sirohydrochlorin dehydrogenase (NAD), EC 1.3.1.76, 2.1.1.107
   dihydrosirohydrochlorin + NAD+ -> H+ + NADH + sirohydrochlorin  (cytoplasm)
   Genes: 1151126.3.2191_1_2.peg or 1151126.3.2191_1_2.peg or 1151126.3.2955_2.peg

11. sirohydrochlorin ferrochelatase, EC 2.1.1.107, 1.3.1.76, 4.99.1.4
   Fe2+ + sirohydrochlorin -> 3 H+ + Siroheme  (cytoplasm)
   Genes: g.29982.CDS.2132 or g.29982.CDS.2657

Subsystem: Vitamin B12 metabolism